Valine, leucine, and isoleucine metabolism in Nocardia amikacinitolerans NBRC 108937
Subsystem of EMBL GEMs Nocardia amikacinitolerans NBRC 108937, a genome-scale metabolic model of Nocardia amikacinitolerans NBRC 108937. It holds 17 reactions and 19 genes.
The model file names no subsystems; reactions are grouped by the subsystem or pathway that their identifiers have in BiGG, VMH, KEGG or MetaCyc, so a group may be only a fragment of its pathway.

- H2O + (S)-3-Hydroxyisobutyryl-CoA -> CoA + H+ + 3-Hydroxy-2-methylpropanoate in the cytosol. 3-hydroxyisobutyryl-CoA hydrolase (EC 3.1.2.4), no gene assigned.
- NAD+ + 3-Hydroxy-2-methylpropanoate -> H+ + NADH + (S)-Methylmalonate semialdehyde in the cytosol. 3-hydroxyisobutyrate dehydrogenase (EC 1.1.1.35), encoded by WP_067787617.1.
- H+ + 2 Pyruvate -> (S)-2-Acetolactate + CO2 in the cytosol. Acetolactate synthase (EC 2.2.1.6), encoded by WP_067788798.1 or (WP_067781855.1 and WP_067781857.1).
- O2 + 2 Isobutyryl-CoA -> 2 H2O + 2 2-Methylprop-2-enoyl-CoA in the cytosol. Acyl CoA dehydrogenase  isobutyryl CoA (EC 1.3.99.2), encoded by WP_067784113.1 or WP_067788840.1 or WP_067791090.1.
- (R)-2,3-Dihydroxy-3-methylbutanoate -> 3-Methyl-2-oxobutanoate + H2O in the cytosol. Dihydroxy-acid dehydratase (2,3-dihydroxy-3-methylbutanoate) (EC 4.2.1.9), encoded by WP_067781851.1 or WP_067788124.1 or WP_067788429.1.
- 3-Methyl-2-oxobutanoate + Acetyl-CoA + H2O -> 3-Carboxy-3-hydroxy-4-methylpentanoate + CoA + H+ in the cytosol. 2-isopropylmalate synthase (EC 2.3.3.13), encoded by WP_067779047.1 or WP_067790346.1.
- 2-Isopropylmaleate + H2O <-> 3-Carboxy-3-hydroxy-4-methylpentanoate in the cytosol. 2-isopropylmalate hydratase (EC 4.2.1.33), encoded by WP_067781944.1 and WP_067781947.1.
- 2-Oxoglutarate + L-Valine <-> 3-Methyl-2-oxobutanoate + L-Glutamate in the cytosol. Valine transaminase (EC 2.6.1.6), encoded by WP_067786188.1.
- 2-Oxoglutarate + L-Isoleucine <-> (S)-3-Methyl-2-oxopentanoate + L-Glutamate in the cytosol. Isoleucine transaminase (EC 2.6.1.42), encoded by WP_067786188.1.
- 2-Oxoglutarate + L-Leucine <-> 4-Methyl-2-oxopentanoate + L-Glutamate in the cytosol. Leucine transaminase (EC 2.6.1.67), encoded by WP_067786188.1.
- 3-Carboxy-2-hydroxy-4-methylpentanoate + NAD+ -> 3-Carboxy-4-methyl-2-oxopentanoate + H+ + NADH in the cytosol. 3-isopropylmalate dehydrogenase (EC 1.1.1.85), encoded by WP_067781920.1.
- 3-Carboxy-4-methyl-2-oxopentanoate + H+ -> 4-Methyl-2-oxopentanoate + CO2 in the cytosol. 2-Oxo-4-methyl-3-carboxypentanoate decarboxylation (EC 1.1.1.85), spontaneous (no gene).
- 3-Carboxy-2-hydroxy-4-methylpentanoate <-> 2-Isopropylmaleate + H2O in the cytosol. 3-isopropylmalate dehydratase (EC 4.2.1.33), encoded by WP_067781944.1 and WP_067781947.1.
- L-Threonine -> 2-Oxobutanoate + Ammonium in the cytosol. L-threonine deaminase (EC 4.3.1.19), encoded by WP_067785620.1 or WP_067793040.1.
- 2-Oxobutanoate + H+ + Pyruvate -> (S)-2-Aceto-2-hydroxybutanoate + CO2 in the cytosol. 2-aceto-2-hydroxybutanoate synthase (EC 2.2.1.6), no gene assigned.
- (S)-2-Aceto-2-hydroxybutanoate + H+ + NADPH <-> (R)-2,3-Dihydroxy-3-methylpentanoate + NADP+ in the cytosol. Ketol-acid reductoisomerase (2-Acetolactate) (EC 1.1.1.86), encoded by WP_067782647.1.
- (R)-2,3-Dihydroxy-3-methylpentanoate -> (S)-3-Methyl-2-oxopentanoate + H2O in the cytosol. Dihydroxy-acid dehydratase (2,3-dihydroxy-3-methylpentanoate) (EC 4.2.1.9), encoded by WP_067781851.1 or WP_067788429.1.

Genes: WP_067788798.1, WP_067781855.1, WP_067781857.1, WP_067784113.1, WP_067788840.1, WP_067791090.1, WP_067781851.1, WP_067788124.1, WP_067788429.1, WP_067787617.1, WP_067786188.1, WP_067781920.1, WP_067781944.1, WP_067781947.1, WP_067779047.1, WP_067790346.1, WP_067782647.1, WP_067785620.1, WP_067793040.1